Pathway: Selenocompound metabolism - Enterococcus gallinarum
KEGG pathway ega00450
Organism: Enterococcus gallinarum (Prokaryotes > Bacteria > Bacilli > Enterococcus)
Projected from a reference pathway through KEGG orthologs, so not all of it need apply to this organism.
Class: Metabolism > Metabolism of other amino acids

[Reactions]
L-Selenocysteine => L-Alanine + Hydrogen selenide. L-Selenocysteine + Reduced acceptor <=> Hydrogen selenide + L-Alanine + Acceptor (R03599, EC 4.4.1.16). Catalysed by cysteine desulfurase / selenocysteine lyase: AL523_07565.
L-Seryl-tRNA(Sec) + Selenophosphoric acid => L-Selenocysteinyl-tRNA(Sec). L-Seryl-tRNA(Sec) + Selenophosphoric acid <=> L-Selenocysteinyl-tRNA(Sec) + Orthophosphate (R08219, EC 2.9.1.1). Catalysed by L-seryl-tRNA(Ser) seleniumtransferase: AL523_15550.
L-Selenocysteine => L-Selenocystathionine. O-Phosphorylhomoserine + L-Selenocysteine <=> L-Selenocystathionine + Orthophosphate (R04944, EC 2.5.1.48). Catalysed by cystathionine gamma-synthase: AL523_16470.
L-Selenocystathionine => Selenohomocysteine. L-Selenocystathionine + H2O <=> Selenohomocysteine + Ammonia + Pyruvate (R04941, EC 4.4.1.13). Catalysed by cysteine-S-conjugate beta-lyase: AL523_14450; cysteine-S-conjugate beta-lyase: AL523_12720, AL523_16475, AL523_08240.
L-Selenomethionine => Selenomethionyl-tRNA(Met). ATP + L-Selenomethionine + tRNA(Met) <=> AMP + Diphosphate + Selenomethionyl-tRNA(Met) (R04773, EC 6.1.1.10). Catalysed by methionyl-tRNA synthetase: AL523_02545.
L-Selenocysteine => L-Selenocystathionine. O-Succinyl-L-homoserine + L-Selenocysteine <=> L-Selenocystathionine + Succinate (R04946, EC 2.5.1.48). Catalysed by cystathionine gamma-synthase: AL523_16470.
Selenite => Hydrogen selenide. Hydrogen selenide + 3 NADP+ + 3 H2O <=> Selenite + 3 NADPH + 5 H+ (R03596, EC 1.8.1.9). Catalysed by thioredoxin reductase (NADPH): trxB (AL523_14955).
Methylselenic acid => Methaneselenol. 2 NADPH + 2 H+ + Methylselenic acid <=> 2 NADP+ + 2 H2O + Methaneselenol (R09372, EC 1.8.1.9). Catalysed by thioredoxin reductase (NADPH): trxB.
